pyridoxal 5'-phosphate biosynthesis II

Organism: Glycine max
Source: SoyCyc table of 20230103 (computationally predicted pathway/genome database)

Reaction steps:
1. aldehydo-D-ribose 5-phosphate + D-glyceraldehyde 3-phosphate + L-glutamine => H+ + pyridoxal 5'-phosphate + L-glutamate + phosphate + 3 H2O (EC 4.3.3.6; RXN-11322)
   enzyme: pyridoxal 5'-phosphate synthase, encoded by Glyma.03G060100, Glyma.13G225000, Glyma.15G087200, Glyma.01G116100

Genes (4): Glyma.03G060100, Glyma.13G225000, Glyma.15G087200, Glyma.01G116100

Identifier: PWY-6466
Synonyms: vitamin B6 biosynthesis
Pathway class: Vitamin B6 Biosynthesis
Linked pathways: pyridoxal 5'-phosphate -> 4-amino-2-methyl-5-diphosphomethylpyrimidine biosynthesis II; D-glyceraldehyde 3-phosphate -> Glycolysis; D-ribose 5-phosphate -> pentose phosphate pathway (non-oxidative branch); L-glutamine -> L-glutamine biosynthesis I
Evidence in the reference record: experimental
References: PMID 20919991, 15771487, 16157873, 19523954, 14764090, 12271461, 12649274, 9791124

Summary (from the reference record of this pathway):
Pyridoxal-5'-phosphate (PLP, vitamin B6) is an essential cofactor in all living systems [PMID 7748903]. It plays an important role in amino acid and carbohydrate metabolism and has also been implicated in singlet oxygen resistance [PMID 11701851]. Some anaerobic bacteria, such as E. coli, synthsize pyridoxal 5'-phosphate from D-erythrose-4-phosphate and 1-deoxy-D-xylulose 5-phosphate in a multistep pathway, as described in pyridoxal 5'-phosphate biosynthesis I in MetaCyc. However, most bacteria, as well as archaebacteria, fungi, and plants synthesize PLP in a single complex reaction, as described in here. The reaction is catalyzed by the pyridoxal 5'-phosphate synthase complex, a dimeric complex that includes two different subunits [PMID 16030023]. The glutamine hydrolase subunit (encoded by pdxT) catalyzes the hydrolysis of L-glutamine, producing L-glutamate and ammonia [PMID 14585832]. The ammonia is not released from the enzyme - instead, it is channeled to the active site of the synthase subunit (pdxS) by a 100Å tunnel. The synthase subunit (Pdx1, pdxS) condenses the ammonium with D-ribose-5-phosphate and D-glyceraldehyde-3-phosphate in a complex series of reactions and produces pyridoxal 5'-phosphate [PMID 18271580]. The purified proteins have been used in vitro in a reconstituted system [PMID 15771487], and a detailed model for the enzyme's mechanism has been suggested [PMID 17189272, 18271580, 18260082, 18516049].
